# Lipid metabolism > lipid trafficking > endoplasmic reticulum-plasma membrane lipid transfer > lipid transfer protein (ORP3a)

Organism: Citrus clementina
Source: MapMan bin assignment (PLAZA 5.0)

Genes assigned to this bin (1):
- LOC18039035 (oxysterol-binding protein-related protein 3A)

Identifier: 5.8.1.1
Parent bin: Lipid metabolism > lipid trafficking > endoplasmic reticulum-plasma membrane lipid transfer
